Organism: Rhodothermaceae bacterium RA, genome GCA_001518995.2 (Other_Bacteria); 9 of 11 orthologous groups of one pathway present.

- Gdh, Glucose 1-dehydrogenase (COG1063; EC 1.1.1.47): AWN76_002300 (ARA92117.1, 336 aa), AWN76_005500 (ARA92672.1, 343 aa), AWN76_015735 (ARA94462.1, 727 aa)
  (1) D-glucose + NADP(+) = D-glucono-1,5-lactone + NADPH + H(+). (2) D-glucose + NAD(+) = D-glucono-1,5-lactone + NADH + H(+)
- Gld, Glucose 1-dehydrogenase (COG2303; EC 1.1.5.9): AWN76_001955 (ARA92052.1, 572 aa), AWN76_003120 (ARA92263.1, 572 aa), AWN76_007025 (ARA92940.1, 573 aa), AWN76_011750 (ARA93772.1, 577 aa)
  a quinone + D-glucose = D-glucono-1,5-lactone + a quinol
- Gnl, Gluconolactonase (COG3386; EC 3.1.1.17): AWN76_003540 (ARA92334.1, 302 aa), AWN76_008440 (ARA93183.1, 359 aa), AWN76_009770 (ARA93412.1, 365 aa), AWN76_013825 (ARA94124.1, 391 aa)
  D-glucono-1,5-lactone + H2O = D-gluconate + H(+)
- GntF, Gluconate kinase (COG1070; EC 2.7.1.12): AWN76_002920 (ARA92231.1, 470 aa), AWN76_004125 (ARA92433.1, 498 aa)
  D-gluconate + ATP = 6-phospho-D-gluconate + ADP + H(+)
- Gad, Gluconate dehydratase (COG4948; EC 4.2.1.39): AWN76_008225 (ARA93146.1, 414 aa), AWN76_012260 (ARA93854.1, 456 aa)
  D-gluconate = 2-dehydro-3-deoxy-D-gluconate + H2O
- CutA, Glyceraldehyde dehydrogenase large chain (COG1529; EC 1.2.99.8): AWN76_001010 (ARA94974.1, 712 aa), AWN76_001345 (ARA91939.1, 790 aa), AWN76_008355 (ARA93169.1, 798 aa), AWN76_013325 (ARA94035.1, 756 aa)
  D-glyceraldehyde + A + H2O = (R)-glycerate + AH2 + H(+)
- CutB, Glyceraldehyde dehydrogenase medium chain (COG1319; EC 1.2.99.8): AWN76_001355 (ARA91941.1, 293 aa), AWN76_008350 (ARA93168.1, 287 aa)
  D-glyceraldehyde + A + H2O = (R)-glycerate + AH2 + H(+)
- CutC, Glyceraldehyde dehydrogenase small chain (COG2080; EC 1.2.99.8): AWN76_001005 (ARA91884.1, 153 aa), AWN76_001350 (ARA91940.1, 167 aa), AWN76_008360 (ARA93170.1, 161 aa), AWN76_013330 (ARA94036.1, 152 aa)
  D-glyceraldehyde + A + H2O = (R)-glycerate + AH2 + H(+)
- GckA, Glycerate 2-kinase (COG2379; EC 2.7.1.165): AWN76_003760 (ARA92371.1, 457 aa)
  (R)-glycerate + ATP = (2R)-2-phosphoglycerate + ADP + H(+)
Not found in this genome: GntK (COG3265), GarK (COG1929)

Pathway or system: Non-phosphorylated Entner-Doudoroff pathway.
